# Methane metabolism - Clostridium gasigenes
KEGG pathway cgas00680
Organism: Clostridium gasigenes (Prokaryotes > Bacteria > Clostridia > Clostridium)
Genes are placed on KEGG's reference pathway by orthology. The organism may not use every step.
Class: Metabolism > Energy metabolism

[Formaldehyde assimilation, ribulose monophosphate pathway (module M00345, partly present)]
1. D-Ribulose 5-phosphate + Formaldehyde => D-arabino-Hex-3-ulose 6-phosphate. Reaction R05338. No gene is listed for this step.
2. D-arabino-Hex-3-ulose 6-phosphate => D-Fructose 6-phosphate. Reaction R05339. No gene is listed for this step.
3. D-Fructose 6-phosphate => D-Fructose 1,6-bisphosphate. ATP + D-Fructose 6-phosphate <=> ADP + D-Fructose 1,6-bisphosphate (R00756, EC 2.7.1.11). Catalysed by 6-phosphofructokinase 1: pfkA (J1C67_07610); ATP-dependent phosphofructokinase / diphosphate-dependent phosphofructokinase: J1C67_01195, J1C67_13320.
4. D-Fructose 1,6-bisphosphate <=> D-Glyceraldehyde 3-phosphate. D-Fructose 1,6-bisphosphate <=> Glycerone phosphate + D-Glyceraldehyde 3-phosphate (R01068, EC 4.1.2.13). Catalysed by fructose-bisphosphate aldolase, class II: fba (J1C67_10380).

[Further reactions]
- Glycine => L-Serine. 5,10-Methylenetetrahydrofolate + Glycine + H2O <=> Tetrahydrofolate + L-Serine (R00945, EC 2.1.2.1). Catalysed by glycine hydroxymethyltransferase: J1C67_13925.
- 2-Phospho-D-glycerate <=> Phosphoenolpyruvate. 2-Phospho-D-glycerate <=> Phosphoenolpyruvate + H2O (R00658, EC 4.2.1.11). Catalysed by enolase 1/2/3: eno (J1C67_10670).
- Acetate <=> Acetyl phosphate. ATP + Acetate <=> ADP + Acetyl phosphate (R00315, EC 2.7.2.1). Catalysed by acetate kinase: J1C67_11670, J1C67_17290.
- Acetyl phosphate <=> Acetyl-CoA. Acetyl-CoA + Orthophosphate <=> CoA + Acetyl phosphate (R00230, EC 2.3.1.8). Catalysed by phosphate acetyltransferase: pta (J1C67_17295).
- D-Fructose 1,6-bisphosphate => D-Fructose 6-phosphate. D-Fructose 1,6-bisphosphate + H2O <=> D-Fructose 6-phosphate + Orthophosphate (R00762, EC 3.1.3.11). Catalysed by fructose-1,6-bisphosphatase III: J1C67_07715.
- 3-Phospho-D-glycerate => 3-Phosphonooxypyruvate. 3-Phospho-D-glycerate + NAD+ <=> 3-Phosphonooxypyruvate + NADH + H+ (R01513, EC 1.1.1.95). Catalysed by D-3-phosphoglycerate dehydrogenase / 2-oxoglutarate reductase: J1C67_06645.
- L-Serine => 5,10-Methylenetetrahydromethanopterin. L-Serine + 5,6,7,8-Tetrahydromethanopterin <=> 5,10-Methylenetetrahydromethanopterin + Glycine + H2O (R09099, EC 2.1.2.1). Catalysed by glycine hydroxymethyltransferase: J1C67_13925.
- 2-Phospho-D-glycerate <=> 3-Phospho-D-glycerate (R01518, EC 5.4.2.12). Catalysed by 2,3-bisphosphoglycerate-independent phosphoglycerate mutase: J1C67_10590.
